Acetyl-CoA biosynthesis in Clostridium celatum DSM 1785

Class: Metabolic intermediate biosynthesis. Proteins placed by automatic annotation (unreviewed entries).

Sub-pathway: acetyl-CoA from acetate
Step 1 of 2: acetate kinase (EC 2.7.2.1). Genes: ackA (HMPREF0216_01799, L1QF38), ackA (HMPREF0216_00850, L1QK40)
  acetate + ATP = acetyl phosphate + ADP [RHEA:11352]
